Pathway: Drug metabolism - cytochrome P450 - Echinococcus granulosus (hydatid tapeworm)
KEGG pathway egl00982
Organism: Echinococcus granulosus (hydatid tapeworm) (Eukaryotes > Animals > other Protostomes > Flatworms)
Projected from a reference pathway through KEGG orthologs, so not all of it need apply to this organism.
Only part of this genome's gene assignments is listed here.
Class: Metabolism > Xenobiotics biodegradation and metabolism

[Reactions]
- Aldophosphamide => 4-Glutathionyl cyclophosphamide. Aldophosphamide + Glutathione <=> 4-Glutathionyl cyclophosphamide + H2O (R08280, EC 2.5.1.18). Catalysed by glutathione S-transferase: EGR_07273, EGR_07274, EGR_07276, EGR_09218; prostaglandin-H2 D-isomerase / glutathione transferase: EGR_04787.
- Aldophosphamide => Carboxyphosphamide. Aldophosphamide + NAD+ + H2O <=> Carboxyphosphamide + NADH + H+ (R08282, EC 1.2.1.5). Catalysed by aldehyde dehydrogenase (NAD(P)+): EGR_03672.
- Aldophosphamide => Carboxyphosphamide. Aldophosphamide + NADP+ + H2O <=> Carboxyphosphamide + NADPH + H+ (R08283, EC 1.2.1.5). Catalysed by aldehyde dehydrogenase (NAD(P)+): EGR_03672.
- 3-Carbamoyl-2-phenylpropionaldehyde => 3-Carbamoyl-2-phenylpropionic acid. 3-Carbamoyl-2-phenylpropionaldehyde + NAD+ + H2O <=> 3-Carbamoyl-2-phenylpropionic acid + NADH + H+ (R08307, EC 1.2.1.5). Catalysed by aldehyde dehydrogenase (NAD(P)+): EGR_03672.
